Organism: Avibacterium volantium. Proteins placed by automatic annotation (unreviewed entries).

Sub-pathway: XMP from IMP
Step 1 of 1: IMP dehydrogenase (EC 1.1.1.205). Genes: guaB (NCTC3438_01164, A0A3S5DJA5)
  IMP + NAD(+) + H2O = XMP + NADH + H(+) [RHEA:11708]

Pathway: XMP biosynthesis via de novo pathway (purine metabolism) in Avibacterium volantium.
